# Peroxisome - Opisthocomus hoazin (hoatzin)
KEGG pathway oha04146
Organism: Opisthocomus hoazin (hoatzin) (Eukaryotes > Animals > Birds > other Neoaves)
Genes are placed on KEGG's reference pathway by orthology. The organism may not use every step.
Class: Cellular Processes > Transport and catabolism

Peroxisomes are essential organelles that play a key role in redox signalling and lipid homeostasis. They contribute to many crucial metabolic processes such as fatty acid oxidation, biosynthesis of ether lipids and free radical detoxification. The biogenesis of peroxisomes starts with the early peroxins PEX3, PEX16 and PEX19 and proceeds via several steps. The import of membrane proteins into peroxisomes needs PEX19 for recognition, targeting and insertion via docking at PEX3. Matrix proteins in the cytosol are recognized by peroxisomal targeting signals (PTS) and transported to the docking complex at the peroxisomal membrane. Peroxisomes' deficiencies lead to severe and often fatal inherited peroxisomal disorders (PD). PDs are usually classified in two groups. The first group is disorders of peroxisome biogenesis which include Zellweger syndrome, and the second group is single peroxisomal enzyme deficiencies.

## Interactions and regulation (reference wiring, genes placed by orthology)
- PEX1 is linked to PEX6 (relation type not given).
- PEX6 is linked to PEX26/104333360 [PEX26] (relation type not given).
- PEX7 is linked to PEX5/PEX5L (relation type not given).
- PEX5/PEX5L is linked to PEX14 (relation type not given).
- PEX13 is linked to PEX14 (relation type not given).

## Genes
- PEX16 (104328152): peroxisomal biogenesis factor 16 [K13335]
- PEX3 (104330828): peroxisomal biogenesis factor 3 [K13336]
- ABCD3 (104335423): ATP-binding cassette sub-family [K05677; EC 7.6.2.4]
- member: 1 [K05676, K05677, K05678; EC 7.6.2.4, 7.6.2.4, 7.6.2.8]
- (ALD),: member 2 [EC:7.6.2.4]
- PEX1 (104330892): peroxisome biogenesis factor 1 [K13338; EC 3.6.4.-]
- PEX6 (104334353): LOW QUALITY PROTEIN: peroxisome biogenesis factor 6 [K13339; EC 3.6.4.-]
- 104333360: LOW QUALITY PROTEIN: peroxisome assembly protein 26-like [K13340]
- PEX26 (104337138): peroxisome assembly protein 26 [K13340]
- PEX7 (104327108): peroxisomal biogenesis factor 7 [K13341]
- PEX5 (104327147): peroxisomal biogenesis factor 5 [K13342]
- PEX5L (104334424): PEX5-related protein isoform X1 [K13342]
- PEX14 (104333093): peroxisomal membrane protein PEX14 [K13343]
- PEX13 (104336682): peroxisome biogenesis factor 13 [K13344]
- PEX12 (104329400): peroxisome assembly protein 12 [K13345]
- PEX10 (104329346): peroxisome biogenesis factor 10 [K13346; EC 2.3.2.27]
- PEX2 (104334850): peroxisome biogenesis factor 2 [K06664; EC 2.3.2.27, 2.3.2.36]
- PXMP4 (104330770): peroxisomal membrane protein 4 [K13350]
- PEX11A (104337821): peroxisomal membrane protein 11A [K13351]
- PEX11G (104330476): peroxisomal membrane protein 11C [K13353]
- SLC25A17 (104329822): peroxisomal membrane protein PMP34 [K13354]
- HACL1 (104333338): 2-hydroxyacyl-CoA lyase 1 [K12261; EC 4.1.2.63]
- AMACR (104337748): alpha-methylacyl-CoA racemase [K01796; EC 5.1.99.4]
- PHYH (104337649): phytanoyl-CoA dioxygenase, peroxisomal [K00477; EC 1.14.11.18]
- ACOX3 (104331084): peroxisomal acyl-coenzyme [K00232; EC 1.3.3.6]
- ACOX1 (104337272): LOW QUALITY PROTEIN: peroxisomal acyl-coenzyme [K00232; EC 1.3.3.6]
- ACOX2 (104331333): peroxisomal acyl-coenzyme [K10214; EC 1.17.99.3]
- HSD17B4 (104339186): peroxisomal multifunctional enzyme type 2 [K12405; EC 1.1.1.-, 4.2.1.107, 4.2.1.119]
- SCP2 (104334189): non-specific lipid-transfer protein [K08764; EC 2.3.1.176]
- 104328517: uncharacterized protein LOC104328517 [K00659; EC 2.3.1.65, 3.1.2.27, 3.1.2.2]
- EHHADH (104335115): peroxisomal bifunctional enzyme [K07514; EC 4.2.1.17, 1.1.1.35, 5.3.3.8]
- ACAA1 (104337185): 3-ketoacyl-CoA thiolase, peroxisomal [K07513; EC 2.3.1.16]
- DECR2 (104336091): peroxisomal 2,4-dienoyl-CoA reductase [K13237; EC 1.3.1.124]
- ABCD2 (104328734): ATP-binding cassette sub-family [K05676; EC 7.6.2.4]
- ABCD4 (104334018): ATP-binding cassette sub-family [K05678; EC 7.6.2.8]
- SLC27A5 (104326715): very long-chain acyl-CoA synthetase-like [K08746; EC 6.2.1.-, 6.2.1.3]
- SLC27A2 (104334643): LOW QUALITY PROTEIN: very long-chain acyl-CoA synthetase [K08746; EC 6.2.1.-, 6.2.1.3]
- ACSL6 (104327486): LOW QUALITY PROTEIN: long-chain-fatty-acid--CoA ligase 6 [K01897; EC 6.2.1.3]
- ACSL1 (104328905): long-chain-fatty-acid--CoA ligase 1 isoform X1 [K01897; EC 6.2.1.3]
- ACSL5 (104336376): long-chain-fatty-acid--CoA ligase 5 isoform X1 [K01897; EC 6.2.1.3]
- ACSL3 (104337990): long-chain-fatty-acid--CoA ligase 3 [K01897; EC 6.2.1.3]
- ACSL4 (104339084): long-chain-fatty-acid--CoA ligase 4 isoform X1 [K01897; EC 6.2.1.3]
- PECR (104335309): peroxisomal trans-2-enoyl-CoA reductase [K07753; EC 1.3.1.38]
- ECI2 (104327412): enoyl-CoA delta isomerase 2, mitochondrial [K13239; EC 5.3.3.8]
- NUDT7 (104339229): peroxisomal coenzyme [K17879; EC 3.6.1.77]
- NUDT13 (104329774): nucleoside diphosphate-linked moiety X motif 13 [K03426; EC 3.6.1.22]
- NUDT12 (104331131): peroxisomal NADH pyrophosphatase NUDT12 isoform X1 [K03426; EC 3.6.1.22]
- NUDT19 (104339243): nucleoside diphosphate-linked moiety X motif 19, mitochondrial [K13355; EC 3.6.1.77]
- CRAT (104329314): carnitine O-acetyltransferase [K00624; EC 2.3.1.7]
- CROT (104332507): LOW QUALITY PROTEIN: peroxisomal carnitine O-octanoyltransferase [K05940; EC 2.3.1.137]
- MLYCD (104339240): malonyl-CoA decarboxylase, mitochondrial [K01578; EC 4.1.1.9]
- GNPAT (104330192): LOW QUALITY PROTEIN: dihydroxyacetone phosphate acyltransferase [K00649; EC 2.3.1.42]
- AGPS (104328952): alkyldihydroxyacetonephosphate synthase, peroxisomal [K00803; EC 2.5.1.26]
- FAR1 (104331811): fatty acyl-CoA reductase 1 isoform X1 [K13356; EC 1.2.1.84]
- FAR2 (104335003): fatty acyl-CoA reductase 2 isoform X1 [K13356; EC 1.2.1.84]
- MVK (104327797): mevalonate kinase [K00869; EC 2.7.1.36]
- AGXT (104336893): serine--pyruvate aminotransferase [K00830; EC 2.6.1.44, 2.6.1.45, 2.6.1.51]
- DAO (104331919): LOW QUALITY PROTEIN: D-amino-acid oxidase [K00273; EC 1.4.3.3]
- DDO (104332681): D-aspartate oxidase [K00272; EC 1.4.3.1]
- IDH1 (104339671): isocitrate dehydrogenase [NADP] cytoplasmic [K00031; EC 1.1.1.42]
- PAOX (104330391): peroxisomal N(1)-acetyl-spermine/spermidine oxidase [K00308; EC 1.5.3.13]
- HMGCL (104326307): hydroxymethylglutaryl-CoA lyase, mitochondrial [K01640; EC 4.1.3.4]
- HMGCLL1 (104336508): 3-hydroxymethyl-3-methylglutaryl-CoA lyase, cytoplasmic [K01640; EC 4.1.3.4]
- HAO2 (104327517): hydroxyacid oxidase 2 [K11517; EC 1.1.3.15]
- HAO1 (104330720): hydroxyacid oxidase 1 [K11517; EC 1.1.3.15]
- CAT (104339407): catalase [K03781; EC 1.11.1.6]
- SOD1 (104328359): superoxide dismutase [Cu-Zn] [K04565; EC 1.15.1.1]
- SOD2 (104334718): superoxide dismutase [Mn], mitochondrial [K04564; EC 1.15.1.1]
- NOS2 (104328059): nitric oxide synthase, inducible [K13241; EC 1.14.13.39]
- PRDX1 (104339499): peroxiredoxin-1 isoform X1 [K13279; EC 1.11.1.24]
- EPHX2 (104336687): bifunctional epoxide hydrolase 2 [K08726; EC 3.3.2.10, 3.1.3.76]
- GSTK1 (104327144): glutathione S-transferase kappa 1 [K13299; EC 2.5.1.18]
- XDH (104331955): xanthine dehydrogenase/oxidase [K00106; EC 1.17.1.4, 1.17.3.2]
